Organism: Pinus taeda

Inferred computationally, by protein orthology, from the curated rice pathway; names of forms and residue numbers follow that pathway's proteins.

Steps, following the curated links (steps without a link are placed after those that make their inputs):

1. Conversion of L-Val to KIV
Equation: 2OG + L-Val → KIV + L-Glu
Takes place in: mitochondrial matrix
Enzyme or catalyst: Homologues of Branched-chain amino acid aminotransferase, branched-chain-amino-acid:2-oxoglutarate transaminase activity (EC 2.6.1.42)
Where:
  2OG = 2-oxoglutarate(2-)
  L-Val = L-valine zwitterion
  KIV = 3-methyl-2-oxobutanoate
  L-Glu = L-glutamate(1-)
  Homologues of Branched-chain amino acid aminotransferase = any of PITA_000009128-RA, PITA_000009129-RA
Followed by: step 2

2. Conversion of KIV to ISB-CoA
Equation: CoA-SH + KIV + NAD+ → CO2 + ISB-CoA + NADH
Takes place in: mitochondrial matrix
Enzyme or catalyst: 2-oxoisovalerate dehydrogenase, obsolete branched-chain alpha-keto acid dehydrogenase activity (EC 1.2.1.25)
Where:
  CoA-SH = coenzyme A(4-)
  ISB-CoA = isobutyryl-CoA(4-)
  2-oxoisovalerate dehydrogenase = complex of Homologues of 2-oxoisovalerate dehydrogenase alpha subunit, Ghost homologue of Branched-chain alpha-keto acid decarboxylase E1 beta subunit
  Homologues of 2-oxoisovalerate dehydrogenase alpha subunit = any of PITA_000060039-RA, PITA_000011245-RA, PITA_000044724-RA, PITA_000078301-RA

3. Conversion of 3-hydroxy-isobutyryl-CoA to 3-hydroxy-isobutyrate
Equation: H2O + 3-hydroxy-isobutyryl-CoA → 3-hydroxy-isobutyrate + CoA-SH
Takes place in: mitochondrial matrix
Enzyme or catalyst: PITA_000029781-RA, 3-hydroxyisobutyryl-CoA hydrolase activity (EC 3.1.2.4)
Where:
  3-hydroxy-isobutyryl-CoA = 3-hydroxy-2-methylpropanoyl-CoA
  3-hydroxy-isobutyrate = 3-hydroxyisobutyric acid

Genes (7): PITA_000009128-RA, PITA_000009129-RA, PITA_000011245-RA, PITA_000029781-RA, PITA_000044724-RA, PITA_000060039-RA, PITA_000078301-RA

Name of the pathway: Valine degradation
Plant Reactome R-PTA-1119479; GO: L-valine catabolic process (GO:0006574)

Parent pathway: Amino acid catabolism